# D-Amino acid metabolism - Methanolobus mangrovi
KEGG pathway mmav00470
Organism: Methanolobus mangrovi (Prokaryotes > Archaea > Methanobacteriota > Methanolobus)
Genes are placed on KEGG's reference pathway by orthology. The organism may not use every step.
Class: Metabolism > Metabolism of other amino acids

Reactions:
* D-Glutamine => D-Glutamate. D-Glutamine + H2O <=> D-Glutamate + Ammonia (R01579, EC 3.5.1.2). Catalysed by phosphoribosylformylglycinamidine synthase subunit PurQ / glutaminase: purQ (RE476_04595).
* meso-2,6-Diaminoheptanedioate => L-Lysine. meso-2,6-Diaminoheptanedioate <=> L-Lysine + CO2 (R00451, EC 4.1.1.20). Catalysed by diaminopimelate decarboxylase: RE476_03305.
